# RNA biosynthesis > RNA polymerase II-dependent transcription > transcription elongation > SPT4-SPT5 transcription elongation complex

Organism: Phyllostachys edulis
Source: MapMan bin assignment (PLAZA 5.0)

RNA biosynthesis > RNA polymerase II-dependent transcription > transcription elongation > SPT4-SPT5 transcription elongation complex > component SPT4 (2):
PH02Gene40722, PH02Gene18223

RNA biosynthesis > RNA polymerase II-dependent transcription > transcription elongation > SPT4-SPT5 transcription elongation complex > component SPT5 (3):
- PH02Gene31685
- PH02Gene02599
- PH02Gene21365

Identifier: 15.3.5.3
Parent bin: RNA biosynthesis > RNA polymerase II-dependent transcription > transcription elongation
Child terms with annotated genes: RNA biosynthesis > RNA polymerase II-dependent transcription > transcription elongation > SPT4-SPT5 transcription elongation complex > component SPT4 (2); RNA biosynthesis > RNA polymerase II-dependent transcription > transcription elongation > SPT4-SPT5 transcription elongation complex > component SPT5 (3)
